1,4-dihydroxy-2-naphthoate biosynthesis in Nocardia cyriacigeorgica GUH-2

Class: Quinol/quinone metabolism. Proteins placed by automatic annotation (unreviewed entries).

Sub-pathway: 1,4-dihydroxy-2-naphthoate from chorismate
Step 2 of 7: 2-succinyl-5-enolpyruvyl-6-hydroxy-3-cyclohexene-1-carboxylic-acid synthase (EC 2.2.1.9). Genes: menD (NOCYR_4933, H6R386)
  isochorismate + 2-oxoglutarate + H(+) = 5-enolpyruvoyl-6-hydroxy-2-succinyl-cyclohex-3-ene-1-carboxylate + CO2 [RHEA:25593]
Step 4 of 7: o-succinylbenzoate synthase (EC 4.2.1.113). Genes: menC (NOCYR_5428, H6R9J6)
  (1R,6R)-6-hydroxy-2-succinyl-cyclohexa-2,4-diene-1-carboxylate = 2-succinylbenzoate + H2O [RHEA:10196]
Step 6 of 7: 1,4-dihydroxy-2-naphthoyl-CoA synthase (EC 4.1.3.36). Genes: menB (NOCYR_4937, H6R390)
  2-succinylbenzoyl-CoA + H(+) = 1,4-dihydroxy-2-naphthoyl-CoA + H2O [RHEA:26562]
